MapMan bin: Amino acid metabolism > biosynthesis > aspartate family > aspartate-derived amino acids > bifunctional homoserine dehydrogenase and aspartate kinase
Species: Triticum turgidum
Database: MapMan bin assignment (PLAZA 5.0)
Identifier: 4.1.2.2.4
Parent bin: Amino acid metabolism > biosynthesis > aspartate family > aspartate-derived amino acids

Genes assigned to this bin (2):
- TRITD5Av1G129910
- TRITD5Bv1G108730
